GDP-alpha-D-mannose biosynthesis in Anopheles dirus

Class: Nucleotide-sugar biosynthesis. Proteins placed by automatic annotation (unreviewed entries).

Sub-pathway: alpha-D-mannose 1-phosphate from D-fructose 6-phosphate
Step 1 of 2: mannose-6-phosphate isomerase (EC 5.3.1.8). Genes: ADIR001055 (A0A182N0A0)
  D-mannose 6-phosphate = D-fructose 6-phosphate [RHEA:12356]
Step 2 of 2: phosphomannomutase (EC 5.4.2.8). Genes: ADIR002119 (A0A182N3A7)
  alpha-D-mannose 1-phosphate = D-mannose 6-phosphate [RHEA:11140]

Not placed at a step:
Other members. Genes: ADIR009943 (A0A182NQK8)
